Lysine biosynthesis in Bacillus anthracis str Ames
Subsystem of EMBL GEMs Bacillus anthracis str Ames, a genome-scale metabolic model of Bacillus anthracis str Ames. It holds 3 reactions and 2 genes.
The model file names no subsystems; reactions are grouped by the subsystem or pathway that their identifiers have in BiGG, VMH, KEGG or MetaCyc, so a group may be only a fragment of its pathway.

reaction | equation | compartment | EC | gene rule | PMID
L-2,3,4,5-tetrahydrodipicolinate N2-acetyltransferase | Acetyl-CoA + H2O + 2,3,4,5-Tetrahydrodipicolinate -> CoA + N-Acetyl-L-2-amino-6-oxopimelate | cytosol | 2.3.1.89 | NP_845870.1 | -
E N-acetyl-L,L-diaminopimelate aminotransferase | L-Glutamate + N-Acetyl-L-2-amino-6-oxopimelate <-> 2-Oxoglutarate + N6-Acetyl-LL-2,6-diaminoheptanedioate | cytosol | 2.6.1.- | NP_845360.1 | -
N-acetyl-L,L-diaminopimelate deacetylase | H2O + N6-Acetyl-LL-2,6-diaminoheptanedioate <-> LL-2,6-Diaminoheptanedioate + Acetate | cytosol | 3.5.1.47 | - | -